L-cysteine biosynthesis in Advenella mimigardefordensis DPN7

Class: Amino-acid biosynthesis. Proteins placed by automatic annotation (unreviewed entries).

Sub-pathway: L-cysteine from L-serine
Step 2 of 2: cysteine synthase (EC 2.5.1.47). Genes: cysM (MIM_c22720, W0PFS1)
  O-acetyl-L-serine + hydrogen sulfide = L-cysteine + acetate [RHEA:14829]
